One subsystem of EMBL GEMs Algoriphagus zhangzhouensis DSM 25035, a genome-scale metabolic model of Algoriphagus zhangzhouensis DSM 25035: 109 reactions and 102 genes.
The model file names no subsystems; reactions are grouped by the subsystem or pathway that their identifiers have in BiGG, VMH, KEGG or MetaCyc, so a group may be only a fragment of its pathway.

- Chorismate + L-Glutamine → 4-amino-4-deoxychorismate + L-Glutamate in the cytosol. 4-amino-4-deoxychorismate synthase (EC 2.6.1.85), encoded by WP_073571897.1 or (WP_073571897.1 and WP_073572602.1) or (WP_073571897.1 and WP_073573353.1).
- 4-amino-4-deoxychorismate → 4-Aminobenzoate + H+ + Pyruvate in the cytosol. 4-aminobenzoate synthase (EC 4.1.3.38), encoded by WP_073571897.1 or WP_073573597.1 or WP_083586361.1.
- 4-Aminobenzoate + 6-hydroxymethyl-dihydropterin pyrophosphate → Dihydropteroate + Diphosphate in the cytosol. Dihydropteroate synthase (EC 2.5.1.15), encoded by WP_073570484.1.
- ATP + Dihydropteroate + L-Glutamate → ADP + 7,8-Dihydrofolate + H+ + Phosphate in the cytosol. Dihydrofolate synthase (EC 6.3.2.17), encoded by WP_073570384.1 or WP_073570484.1.
- 7,8-Dihydrofolate + H+ + NADPH ⇌ NADP+ + 5,6,7,8-Tetrahydrofolate in the cytosol. Dihydrofolate reductase (EC 1.5.1.3), encoded by WP_073569872.1 or WP_073570804.1.
- Glyceraldehyde 3-phosphate + H+ + Pyruvate → CO2 + 1-deoxy-D-xylulose 5-phosphate in the cytosol. 1-deoxy-D-xylulose 5-phosphate synthase (EC 2.2.1.7), encoded by WP_073571195.1.
- 1-deoxy-D-xylulose 5-phosphate + H+ + NADPH → 2-C-methyl-D-erythritol 4-phosphate + NADP+ in the cytosol. 1-deoxy-D-xylulose reductoisomerase (EC 1.1.1.267), encoded by WP_073573519.1.
- 2-C-methyl-D-erythritol 4-phosphate + CTP + H+ → 4-(cytidine 5'-diphospho)-2-C-methyl-D-erythritol + Diphosphate in the cytosol. 2-C-methyl-D-erythritol 4-phosphate cytidylyltransferase (EC 2.7.7.60), encoded by WP_073573261.1.
- 4-(cytidine 5'-diphospho)-2-C-methyl-D-erythritol + ATP → 2-phospho-4-(cytidine 5'-diphospho)-2-C-methyl-D-erythritol + ADP + H+ in the cytosol. 4-(cytidine 5'-diphospho)-2-C-methyl-D-erythritol kinase (EC 2.7.1.148), encoded by WP_073573219.1.
- 2-phospho-4-(cytidine 5'-diphospho)-2-C-methyl-D-erythritol → 2-C-methyl-D-erythritol 2,4-cyclodiphosphate + CMP in the cytosol. 2-C-methyl-D-erythritol 2,4-cyclodiphosphate synthase (EC 4.6.1.12), encoded by WP_073571014.1.
- 2-C-methyl-D-erythritol 2,4-cyclodiphosphate + NADH → 1-hydroxy-2-methyl-2-(E)-butenyl 4-diphosphate + H2O + NAD+ in the cytosol. 2C-methyl-D-erythritol 2,4 cyclodiphosphate dehydratase, encoded by WP_083586447.1.
- H+ + 1-hydroxy-2-methyl-2-(E)-butenyl 4-diphosphate + NADH → Dimethylallyl diphosphate + H2O + NAD+ in the cytosol. 1-hydroxy-2-methyl-2-(E)-butenyl 4-diphosphate reductase (dmpp) (EC 1.17.1.2), encoded by WP_073571529.1 or WP_073573200.1 or WP_073573581.1.
- Dimethylallyl diphosphate + Isopentenyl diphosphate → Geranyl diphosphate + Diphosphate in the cytosol. Dimethylallyltranstransferase (EC 2.5.1.1), encoded by WP_073570934.1 or WP_073570962.1.
- Geranyl diphosphate + Isopentenyl diphosphate → Farnesyl diphosphate + Diphosphate in the cytosol. Geranyltranstransferase (EC 2.5.1.10), encoded by WP_073570934.1 or WP_073570962.1.
- Farnesyl diphosphate + H2O + Protoheme → Heme O + Diphosphate in the cytosol. Heme O synthase (EC 2.5.1.-), encoded by WP_073573617.1.
- Farnesyl diphosphate + 5 Isopentenyl diphosphate → All-trans-Octaprenyl diphosphate + 5 Diphosphate in the cytosol. Octaprenyl pyrophosphate synthase (EC 2.5.1.90), encoded by WP_073570962.1.
- 1,4-Dihydroxy-2-naphthoate + All-trans-Octaprenyl diphosphate → 2-Demethylmenaquinone 8 + CO2 + H+ + Diphosphate in the cytosol. 1,4-dihydroxy-2-naphthoate octaprenyltransferase, encoded by WP_073570017.1 or WP_073573364.1.
- 1,4-Dihydroxy-2-naphthoate + H+ + All-trans-Octaprenyl diphosphate → 2-Demethylmenaquinol 8 + CO2 + Diphosphate in the cytosol. 1,4-dihydroxy-2-naphthoate octaprenyltransferase (EC 2.5.1.74), encoded by WP_073570017.1.
- 2-Demethylmenaquinol 8 + S-Adenosyl-L-methionine → S-Adenosyl-L-homocysteine + H+ + Menaquinol 8 in the cytosol. S-adenosylmethione:2-demthylmenaquinole methyltransferase (menaquinone 8) (EC 2.1.1.163), encoded by WP_026955149.1 or WP_073572294.1.
- Farnesyl diphosphate + 8 Isopentenyl diphosphate → 8 Diphosphate + Undecaprenyl diphosphate in the cytosol. Undecaprenyl diphosphate synthase (EC 2.5.1, 2.5.1.31, 2.5.1.), encoded by WP_073572516.1.
- H+ + 1-hydroxy-2-methyl-2-(E)-butenyl 4-diphosphate + NADH → H2O + Isopentenyl diphosphate + NAD+ in the cytosol. 1-hydroxy-2-methyl-2-(E)-butenyl 4-diphosphate reductase (ipdp) (EC 1.17.1.2), encoded by WP_073571529.1 or WP_073573200.1 or WP_073573581.1.
- 1-deoxy-D-xylulose 5-phosphate + NAD+ + O-Phospho-4-hydroxy-L-threonine → CO2 + H+ + 2 H2O + NADH + Pyridoxine 5'-phosphate + Phosphate in the cytosol. Pyridoxine 5'-phosphate synthase, encoded by WP_073571822.1 or (WP_073571822.1 and WP_073572599.1).
- O2 + Pyridoxine 5'-phosphate → Hydrogen peroxide + Pyridoxal 5'-phosphate in the cytosol. Pyridoxine 5'-phosphate oxidase (EC 1.4.3.5), encoded by WP_073570161.1 or WP_073572478.1.
- D-Alanine + Pyridoxal 5'-phosphate → Pyridoxamine 5'-phosphate + Pyruvate in the cytosol. D-alanine transaminase, encoded by WP_073571590.1.
- H2O + Pyridoxamine 5'-phosphate → Phosphate + Pyridoxamine in the cytosol. Hypothetical enyme (EC 3.1.3.74), no gene assigned.
- H2O + O2 + Pyridoxamine 5'-phosphate → Hydrogen peroxide + Ammonium + Pyridoxal 5'-phosphate in the cytosol. Pyridoxamine 5'-phosphate oxidase (EC 1.4.3.5), encoded by WP_073570161.1 or WP_073572478.1.
- L-Alanine + Pyridoxal 5'-phosphate → Pyridoxamine 5'-phosphate + Pyruvate in the cytosol. Alanine transaminase, encoded by WP_073571590.1.
- H2O + Pyridoxal 5'-phosphate → Phosphate + Pyridoxal in the cytosol. Pyridoxal 5-phosphate phosphatase (EC 3.1.3.74), encoded by WP_073570981.1.
- ATP + Pyridoxal → ADP + H+ + Pyridoxal 5'-phosphate in the cytosol. Pyridoxal kinase (EC 2.7.1.35), no gene assigned.
- H2O + Pyridoxine 5'-phosphate → Phosphate + Pyridoxine in the cytosol. Pyridoxine 5-phosphate phosphatase (EC 3.1.3.74), encoded by WP_073570981.1.
- ATP + L-Glutamate + TRNA (Glu) → AMP + L-Glutamyl-tRNA(Glu) + Diphosphate in the cytosol. Glutamyl-tRNA synthetase (EC 6.1.1.24), encoded by WP_073570055.1 or WP_073572578.1.
- L-Glutamyl-tRNA(Glu) + H+ + NADPH → L-Glutamate 1-semialdehyde + NADP+ + TRNA (Glu) in the cytosol. Glutamyl-tRNA reductase (EC 1.2.1.70), encoded by WP_073570474.1.
- L-Glutamate 1-semialdehyde ⇌ 5-Amino-4-oxopentanoate in the cytosol. Glutamate-1-semialdehyde aminotransferase (EC 5.4.3.8), encoded by WP_073570493.1.
- 2 5-Amino-4-oxopentanoate → H+ + 2 H2O + Porphobilinogen in the cytosol. Porphobilinogen synthase (EC 4.2.1.24), encoded by WP_073572416.1.
- H2O + 4 Porphobilinogen → Hydroxymethylbilane + 4 Ammonium in the cytosol. Hydroxymethylbilane synthase (EC 4.3.1.8), encoded by WP_073572386.1.
- Hydroxymethylbilane → H2O + Uroporphyrinogen III in the cytosol. Uroporphyrinogen-III synthase (EC 4.2.1.75), encoded by WP_073571120.1 or WP_073571271.1.
- 2 S-Adenosyl-L-methionine + Uroporphyrinogen III → 2 S-Adenosyl-L-homocysteine + Dihydrosirohydrochlorin + H+ in the cytosol. Uroporphyrinogen methyltransferase (EC 2.1.1.107), encoded by WP_073571119.1 or WP_073571120.1 or WP_073571271.1.
- Dihydrosirohydrochlorin + NAD+ → H+ + NADH + Sirohydrochlorin in the cytosol. Sirohydrochlorin dehydrogenase (NAD) (EC 1.3.1.76), encoded by WP_073571119.1 or WP_073571120.1.
- Fe2+ + Sirohydrochlorin → 3 H+ + Siroheme in the cytosol. Sirohydrochlorin ferrochelatase (EC 4.99.1.4), encoded by WP_073571119.1 or WP_073571120.1.
- 4 H+ + Uroporphyrinogen III → 4 CO2 + Coproporphyrinogen III in the cytosol. Uroporphyrinogen decarboxylase (uroporphyrinogen III) (EC 4.1.1.37), encoded by WP_073572410.1.
- Coproporphyrinogen III + 2 H+ + O2 → 2 CO2 + 2 H2O + Protoporphyrinogen IX in the cytosol. Coproporphyrinogen oxidase (O2 required) (EC 1.3.3.3), encoded by WP_073572544.1 or WP_073573165.1.
- 1.5 O2 + Protoporphyrinogen IX → 3 H2O + Protoporphyrin in the cytosol. Protoporphyrinogen oxidase (aerobic) (EC 1.3.3.4), encoded by WP_073570413.1 or WP_073571193.1 or WP_073573547.1.
- Fe2+ + Protoporphyrin → 2 H+ + Protoheme in the cytosol. Ferrochelatase (EC 4.99.1.1), encoded by WP_073572627.1.
- 2 S-Adenosyl-L-methionine + Coproporphyrinogen III → 2 CO2 + 2 5'-Deoxyadenosine + 2 L-Methionine + Protoporphyrinogen IX in the cytosol. Oxygen Independent coproporphyrinogen-III oxidase (EC 1.3.99.22), encoded by WP_073572884.1.
- 5'-Deoxyadenosine + H2O → 5'-deoxyribose + Adenine in the cytosol. 5'-deoxyadenosine nuclosidase, no gene assigned.
- L-Glutamate + 2-Oxo-3-hydroxy-4-phosphobutanoate ⇌ 2-Oxoglutarate + O-Phospho-4-hydroxy-L-threonine in the cytosol. O-Phospho-4-hydroxy-L-threonine:2-oxoglutarate aminotransferase (EC 2.6.1.52), no gene assigned.
- H2O + O-Phospho-4-hydroxy-L-threonine → 4-Hydroxy-L-threonine + Phosphate in the cytosol. 4-Hydroxy-L-threonine synthase (EC 4.2.3.1), encoded by WP_073570965.1.
- 4-Hydroxy-L-threonine + ATP → ADP + H+ + O-Phospho-4-hydroxy-L-threonine in the cytosol. 4-Hydroxy-L-threonine kinase (EC 2.7.1), no gene assigned.
- L-Aspartate + H+ → Beta-Alanine + CO2 in the cytosol. Aspartate 1-decarboxylase (EC 4.1.1.15), encoded by WP_073570859.1 or WP_073571363.1.
- Beta-Alanine + ATP + (R)-Pantoate → AMP + H+ + (R)-Pantothenate + Diphosphate in the cytosol. Pantothenate synthase (EC 6.3.2.1), encoded by WP_073571364.1 or WP_073573199.1.
- ATP + (R)-Pantothenate → D-4'-Phosphopantothenate + ADP + H+ in the cytosol. Pantothenate kinase (EC 2.7.1.33), encoded by WP_073571350.1 or WP_073571616.1.
- L-Aspartate + O2 → H+ + Hydrogen peroxide + Iminoaspartate in the cytosol. L-aspartate oxidase (EC 1.4.3.16), no gene assigned.
- Dihydroxyacetone phosphate + Iminoaspartate → 2 H2O + Phosphate + Quinolinate in the cytosol. Quinolinate synthase (EC 2.5.1.72), no gene assigned.
- 2 H+ + 5-Phospho-alpha-D-ribose 1-diphosphate + Quinolinate → CO2 + Nicotinate D-ribonucleotide + Diphosphate in the cytosol. Nicotinate-nucleotide diphosphorylase (carboxylating) (EC 2.4.2.19), encoded by WP_073571552.1.
- GTP + H2O → Cyclic pyranopterin monophosphate + Diphosphate in the cytosol. Cyclic pyranopterin monophosphate synthase (EC 4.1.99.18), encoded by WP_073571267.1 and WP_073571268.1.
- Cyclic pyranopterin monophosphate + Cu2+ + 2 MoaD Protein with thiocarboxylate → 5 H+ + 2 MoaD Protein with carboxylate + Molybdopterin in the cytosol. Molybdopterin synthase, no gene assigned.
- ATP + H+ + MoaD Protein with carboxylate → MoaD Protein with bound AMP + Diphosphate in the cytosol. Molybdopterin synthase sulfurylase, encoded by WP_073571231.1.
- IscS with bound sulfur + MoaD Protein with bound AMP + NADH → AMP + IscS sulfur acceptor protein + MoaD Protein with thiocarboxylate + NAD+ in the cytosol. MoaD sulfuration (nadh, assumed), no gene assigned.
- L-Cysteine + IscS sulfur acceptor protein → L-Alanine + IscS with bound sulfur in the cytosol. ISC Cysteine desulfuration, encoded by WP_073570210.1 or WP_073571408.1.
- ATP + H+ + Molybdopterin → Adenylated molybdopterin + Diphosphate in the cytosol. Molybdopterin adenylyltransferase (EC 2.7.7.75), encoded by WP_073571268.1.
- Molybdenum cofactor + Adenylated molybdopterin → AMP + Bis-molybdenum cofactor + Cu2+ in the cytosol. Bis-molybdenum cofactor synthase, encoded by WP_073571273.1.
- Bis-molybdenum cofactor + GTP + H+ → Bis-molybdopterin mono-guanine dinucleotide + Diphosphate in the cytosol. Bis-molybdopterin guanine dinucleotide synthase (single GDP), encoded by WP_073571272.1.
- Bis-molybdopterin mono-guanine dinucleotide + GTP + H+ → Bis-molybdopterin guanine dinucleotide + Diphosphate in the cytosol. Bis-molybdopterin guanine dinucleotide synthase, encoded by WP_073571272.1.
- 2 H+ + Molybdate + Adenylated molybdopterin → AMP + Cu2+ + H2O + Molybdenum cofactor in the cytosol. Molybdenum cofactor synthase, encoded by WP_073571273.1.
- D-Ribulose 5-phosphate → 3,4-dihydroxy-2-butanone 4-phosphate + Formate + H+ in the cytosol. 3,4-Dihydroxy-2-butanone-4-phosphate synthase (EC 4.1.99.12), encoded by WP_073569732.1.
- 4-(1-D-Ribitylamino)-5-aminouracil + 3,4-dihydroxy-2-butanone 4-phosphate → 6,7-Dimethyl-8-(1-D-ribityl)lumazine + 2 H2O + Phosphate in the cytosol. Riboflavin synthase (EC 2.5.1.78), encoded by WP_073571327.1.
- 2 6,7-Dimethyl-8-(1-D-ribityl)lumazine → 4-(1-D-Ribitylamino)-5-aminouracil + Riboflavin in the cytosol. Riboflavin synthase (EC 2.5.1.9), encoded by WP_073571327.1.
- ATP + Riboflavin → ADP + FMN + H+ in the cytosol. Riboflavin kinase (EC 2.7.1.26), encoded by WP_073570244.1.
- ATP + FMN + H+ → FAD + Diphosphate in the cytosol. FMN adenylyltransferase (EC 2.7.7.2), encoded by WP_073570244.1.
- D-Erythrose 4-phosphate + H2O + NAD+ ⇌ 4-Phospho-D-erythronate + 2 H+ + NADH in the cytosol. Erythrose 4-phosphate dehydrogenase (EC 1.2.1.72), encoded by WP_073570251.1 or WP_073570914.1.
- 4-Phospho-D-erythronate + NAD+ ⇌ H+ + NADH + 2-Oxo-3-hydroxy-4-phosphobutanoate in the cytosol. Erythronate 4-phosphate (4per) dehydrogenase (EC 1.1.1.290), encoded by WP_073571819.1.
- ATP + GDP → AMP + H+ + Guanosine 3',5'-bis(diphosphate) in the cytosol. GDP diphosphokinase (EC 2.7.6.5), encoded by WP_073573507.1.
- H2O + Guanosine 3',5'-bis(diphosphate) → GDP + Diphosphate in the cytosol. Guanosine-3',5'-bis(diphosphate) 3'-diphosphatase (EC 3.1.7.2), encoded by WP_073571410.1.
- Oxidized glutathione + H+ + NADPH ⇌ 2 Reduced glutathione + NADP+ in the cytosol. Glutathione oxidoreductase (EC 1.8.1.7), no gene assigned.
- Reduced glutathione + H2O → Cys-Gly + L-Glutamate in the periplasm. Glutathione hydralase (periplasmic) (EC 3.4.19, 3.4.19.13), encoded by WP_073570370.1 or WP_073571136.1.
- GTP + H2O → 2-Amino-4-hydroxy-6-(erythro-1,2,3-trihydroxypropyl)dihydropteridine triphosphate + Formate + H+ in the cytosol. GTP cyclohydrolase I (EC 3.5.4.16), encoded by WP_073570501.1.
- 2-Amino-4-hydroxy-6-(erythro-1,2,3-trihydroxypropyl)dihydropteridine triphosphate + H2O → Dihydroneopterin monophosphate + H+ + Diphosphate in the cytosol. Dihydroneopterin triphosphate pyrophosphatase (EC 3.6.1.67), encoded by WP_073570297.1 or WP_073572876.1 or WP_073573243.1.
- Dihydroneopterin monophosphate + H2O → Dihydroneopterin + Phosphate in the cytosol. Dihydroneopterin monophosphate dephosphorylase (EC 3.6.1.-), encoded by WP_073572876.1 or WP_073573243.1.
- Dihydroneopterin ⇌ 6-hydroxymethyl dihydropterin + Glycolaldehyde in the cytosol. Dihydroneopterin aldolase reversible (EC 4.1.2.25), encoded by WP_073573467.1.
- 6-hydroxymethyl dihydropterin + ATP → 6-hydroxymethyl-dihydropterin pyrophosphate + AMP + H+ in the cytosol. 6-hydroxymethyl-dihydropterin pyrophosphokinase (EC 2.7.6.3), encoded by WP_073572350.1.
- GTP + 3 H2O → 2,5-Diamino-6-(ribosylamino)-4-(3H)-pyrimidinone 5'-phosphate + Formate + 2 H+ + Diphosphate in the cytosol. GTP cyclohydrolase II (25drapp) (EC 3.5.4.25), encoded by WP_073569732.1.
- 2,5-Diamino-6-(ribosylamino)-4-(3H)-pyrimidinone 5'-phosphate + H+ + H2O → 5-Amino-6-(5'-phosphoribosylamino)uracil + Ammonium in the cytosol. Diaminohydroxyphosphoribosylaminopryrimidine deaminase (25drapp) (EC 3.5.4.26), encoded by WP_073571458.1.
- 5-Amino-6-(5'-phosphoribosylamino)uracil + H+ + NADPH → 5-Amino-6-(5'-phosphoribitylamino)uracil + NADP+ in the cytosol. 5-amino-6-(5-phosphoribosylamino)uracil reductase (EC 1.1.1.193), encoded by WP_073571458.1.
- 5-Amino-6-(5'-phosphoribitylamino)uracil + H2O → 4-(1-D-Ribitylamino)-5-aminouracil + Phosphate in the cytosol. Pyrimidine phosphatase (EC 3.1.3.-), encoded by WP_073569923.1.
- ATP + GTP → AMP + Guanosine 3'-diphosphate 5'-triphosphate + H+ in the cytosol. GTP diphosphokinase (EC 2.7.6.5), encoded by WP_073573507.1.
- Guanosine 3'-diphosphate 5'-triphosphate + H2O → GTP + Diphosphate in the cytosol. Guanosine 3'-diphosphate 5'-triphosphate 3'-diphosphatase (EC 3.1.7.2), encoded by WP_073571410.1.
- 4-Methyl-5-(2-hydroxyethyl)-thiazole + ATP → 4-Methyl-5-(2-phosphoethyl)-thiazole + ADP + H+ in the cytosol. Hydroxyethylthiazole kinase (EC 2.7.1.50), no gene assigned.
- 2-Methyl-4-amino-5-hydroxymethylpyrimidine diphosphate + 4-Methyl-5-(2-phosphoethyl)-thiazole + H+ → Diphosphate + Thiamin monophosphate in the cytosol. Thiamine-phosphate diphosphorylase (EC 2.5.1.3), encoded by WP_073571934.1.
- ATP + Thiamin monophosphate → ADP + Thiamine diphosphate in the cytosol. Thiamine-phosphate kinase (EC 2.7.4.16), encoded by WP_073570699.1.
- 4-Amino-5-hydroxymethyl-2-methylpyrimidine + ATP → 4-Amino-2-methyl-5-phosphomethylpyrimidine + ADP + H+ in the cytosol. Hydroxymethylpyrimidine kinase (ATP) (EC 2.7.1.49), encoded by WP_073571934.1.
- 4-Amino-2-methyl-5-phosphomethylpyrimidine + ATP → 2-Methyl-4-amino-5-hydroxymethylpyrimidine diphosphate + ADP in the cytosol. Phosphomethylpyrimidine kinase (EC 2.7.4.7), encoded by WP_073571934.1.
- Chorismate ⇌ Isochorismate in the cytosol. Isochorismate synthase (EC 5.4.4.2), encoded by WP_073570679.1.
- 3-Methyl-2-oxobutanoate + H2O + 5,10-Methylenetetrahydrofolate → 2-Dehydropantoate + 5,6,7,8-Tetrahydrofolate in the cytosol. 3-methyl-2-oxobutanoate hydroxymethyltransferase (EC 2.1.2.11), encoded by WP_073570949.1.
- 2-Dehydropantoate + H+ + NADPH → NADP+ + (R)-Pantoate in the cytosol. 2-dehydropantoate 2-reductase (EC 1.1.1.169), no gene assigned.
- H2O + NAD+ → AMP + 2 H+ + NMN in the cytosol. NAD diphosphatase (EC 3.6.1.9), encoded by WP_073571859.1.
- ATP + H+ + NMN → NAD+ + Diphosphate in the cytosol. Nicotinamide-nucleotide adenylyltransferase (EC 2.7.7.18), encoded by WP_073571109.1 or WP_073571173.1.
- ATP + NAD+ → ADP + H+ + NADP+ in the cytosol. NAD kinase (EC 2.7.1.23), encoded by WP_073572518.1.
- ATP + Deamino-NAD+ + Ammonium → AMP + H+ + NAD+ + Diphosphate in the cytosol. NAD synthase (nh3) (EC 6.3.1.5), encoded by WP_073569792.1 or WP_073570811.1 or WP_073571535.1.
- H2O + Nicotinamide → Nicotinate + Ammonium in the cytosol. Nicotinamidase (EC 3.5.1.19), encoded by WP_073569843.1 or WP_083586416.1.
- ATP + H2O + Nicotinate + 5-Phospho-alpha-D-ribose 1-diphosphate → ADP + Nicotinate D-ribonucleotide + Phosphate + Diphosphate in the cytosol. Nicotinic acid mononucleotide pyrophosphorylase (EC 6.3.4.21), encoded by WP_073569842.1.
- N-((R)-4-Phosphopantothenoyl)-L-cysteine + H+ → CO2 + Pantetheine 4'-phosphate in the cytosol. Phosphopantothenoylcysteine decarboxylase (EC 4.1.1.36), encoded by WP_073572818.1.
- ATP + H+ + Pantetheine 4'-phosphate → Dephospho-CoA + Diphosphate in the cytosol. Pantetheine-phosphate adenylyltransferase (EC 2.7.7.3), encoded by WP_073571887.1.
- ATP + Dephospho-CoA → ADP + CoA + H+ in the cytosol. Dephospho-CoA kinase (EC 2.7.1.24), encoded by WP_073572530.1.
- ATP + N Ribosylnicotinamide C11H15N2O5 → ADP + H+ + NMN in the cytosol. Ribosylnicotinamide kinase (EC 2.7.1.22), encoded by WP_073571173.1.
- 2-Succinyl-6-hydroxy-2,4-cyclohexadiene-1-carboxylate → H2O + O-Succinylbenzoate in the cytosol. O-succinylbenzoate-CoA synthase (EC 4.2.1.113), encoded by WP_073573002.1.
- ATP + CoA + O-Succinylbenzoate → AMP + Diphosphate + O-Succinylbenzoyl-CoA in the cytosol. O-succinylbenzoate-CoA ligase (EC 6.2.1.26), no gene assigned.
- O-Succinylbenzoyl-CoA → CoA + 1,4-Dihydroxy-2-naphthoate in the cytosol. Naphthoate synthase (EC 4.1.3.36), encoded by WP_073570607.1.
- 2 [4Fe-4S] iron-sulfur cluster + 2 H+ + Hydrogen peroxide → 2 [3Fe-4S] damaged iron-sulfur cluster + 2 Fe3+ + 2 H2O in the cytosol. Iron-sulfur cluster damage (peroxide, spontaneous), spontaneous (no gene).
- [3Fe-4S] damaged iron-sulfur cluster + Fe2+ → [4Fe-4S] iron-sulfur cluster in the cytosol. Iron-sulfur cluster repair, encoded by WP_073570919.1.

Subsystem: Cofactor and Prosthetic Group Biosynthesis